A KEGG organism pathway
Organism: Amycolatopsis rhabdoformis (Prokaryotes > Bacteria > Actinomycetota > Amycolatopsis)
The steps and any description are KEGG's general ones. This genome's genes are matched to them by orthology.
Only part of this genome's gene assignments is listed here.

Reaction sequence 1 (genes listed for only part of it)
Step 1: D-Galactose => alpha-D-Galactose. Reaction R10619.
Step 2: alpha-D-Galactose => alpha-D-Galactose 1-phosphate. ATP + alpha-D-Galactose <=> ADP + alpha-D-Galactose 1-phosphate (R01092, EC 2.7.1.6). Catalysed by galactokinase: galK (VSH64_01200).
Step 3: alpha-D-Galactose 1-phosphate + UDP-glucose <=> UDP-alpha-D-galactose + D-Glucose 1-phosphate. UDP-glucose + alpha-D-Galactose 1-phosphate <=> D-Glucose 1-phosphate + UDP-alpha-D-galactose (R00955, EC 2.7.7.12). Catalysed by UDPglucose--hexose-1-phosphate uridylyltransferase: galT (VSH64_31390).
Step 4: UDP-alpha-D-galactose <=> UDP-glucose. Reaction R00291.

Further reactions
- UDP-alpha-D-galactose <=> UDP-alpha-D-galactofuranose (R00505, EC 5.4.99.9). Catalysed by UDP-galactopyranose mutase: glf (VSH64_38230).
- D-Galactonate => 2-Dehydro-3-deoxy-D-galactonate. D-Galactonate <=> 2-Dehydro-3-deoxy-D-galactonate + H2O (R03033, EC 4.2.1.6). Catalysed by galactonate dehydratase: dgoD (VSH64_35280).
- D-Tagatose 6-phosphate <=> D-Tagatose 1,6-bisphosphate. D-Tagatose 6-phosphate + ATP <=> D-Tagatose 1,6-bisphosphate + ADP (R03236, EC 2.7.1.11). Catalysed by 6-phosphofructokinase 1: VSH64_21015.
- D-Tagatose 6-phosphate <=> D-Tagatose 1,6-bisphosphate. CTP + D-Tagatose 6-phosphate <=> CDP + D-Tagatose 1,6-bisphosphate (R03237, EC 2.7.1.11). Catalysed by 6-phosphofructokinase 1: VSH64_21015.
- D-Tagatose 6-phosphate <=> D-Tagatose 1,6-bisphosphate. UTP + D-Tagatose 6-phosphate <=> UDP + D-Tagatose 1,6-bisphosphate (R03238, EC 2.7.1.11). Catalysed by 6-phosphofructokinase 1: VSH64_21015.
- D-Tagatose 6-phosphate <=> D-Tagatose 1,6-bisphosphate. ITP + D-Tagatose 6-phosphate <=> IDP + D-Tagatose 1,6-bisphosphate (R03239, EC 2.7.1.11). Catalysed by 6-phosphofructokinase 1: VSH64_21015.
- D-Galactose <=> D-Tagatose (R13545, EC 5.3.1.4). Catalysed by L-arabinose isomerase: VSH64_11065.
- Lactose => alpha-D-Glucose + D-Galactose. Lactose + H2O <=> alpha-D-Glucose + D-Galactose (R01678, EC 3.2.1.23). Catalysed by beta-galactosidase: VSH64_12270, VSH64_14735.
- Galactan => D-Galactose. Galactan + H2O <=> D-Galactose + Galactan (R01105, EC 3.2.1.23). Catalysed by beta-galactosidase: VSH64_12270, VSH64_14735; beta-galactosidase: VSH64_04850, VSH64_06855.
- alpha-D-Galactosyl-(1->3)-1D-myo-inositol <=> D-Galactose + myo-Inositol. alpha-D-Galactosyl-(1->3)-1D-myo-inositol + H2O <=> myo-Inositol + D-Galactose (R01194, EC 3.2.1.22). Catalysed by alpha-galactosidase: VSH64_28705, VSH64_35310.
- Raffinose => Sucrose. Raffinose + H2O <=> D-Galactose + Sucrose (R01103, EC 3.2.1.22). Catalysed by alpha-galactosidase: VSH64_28705, VSH64_35310.
- Sucrose => D-Glucose + D-Fructose. Sucrose + H2O <=> D-Fructose + D-Glucose (R00801, EC 3.2.1.20). Catalysed by alpha-glucosidase: VSH64_23755.
- Melibiose => D-Galactose + D-Glucose. Melibiose + H2O <=> D-Galactose + D-Glucose (R01101, EC 3.2.1.22). Catalysed by alpha-galactosidase: VSH64_28705, VSH64_35310.
- Stachyose => D-Galactose + Raffinose. Stachyose + H2O <=> Raffinose + D-Galactose (R03634, EC 3.2.1.22). Catalysed by alpha-galactosidase: VSH64_28705, VSH64_35310.
- D-Gal alpha 1->6D-Gal alpha 1->6D-Glucose => Melibiose + D-Galactose. D-Gal alpha 1->6D-Gal alpha 1->6D-Glucose + H2O <=> D-Galactose + Melibiose (R05549, EC 3.2.1.22). Catalysed by alpha-galactosidase: VSH64_28705, VSH64_35310.
- 3-beta-D-Galactosyl-sn-glycerol <=> Glycerol + D-Galactose. 3-beta-D-Galactosyl-sn-glycerol + H2O <=> D-Galactose + Glycerol (R01104, EC 3.2.1.22). Catalysed by alpha-galactosidase: VSH64_28705, VSH64_35310.
- Epimelibiose <=> D-Mannose + D-Galactose. Epimelibiose + H2O <=> D-Mannose + D-Galactose (R01329, EC 3.2.1.22). Catalysed by alpha-galactosidase: VSH64_28705, VSH64_35310.
- Melibiitol <=> D-Sorbitol + D-Galactose. Melibiitol + H2O <=> D-Sorbitol + D-Galactose (R02926, EC 3.2.1.22). Catalysed by alpha-galactosidase: VSH64_28705, VSH64_35310.

Name of this pathway: Galactose metabolism - Amycolatopsis rhabdoformis
KEGG pathway arhd00052
Class: Metabolism > Carbohydrate metabolism

Modules complete in this genome
- Galactose degradation, Leloir pathway, galactose => alpha-D-glucose-1P (M00632)
- UDP-Gal biosynthesis, Gal => UDP-Gal (M00554)
- UDP-Galf biosynthesis, UDP-Glc => UDP-Galf (M01004)
